Organism: Mesobacillus selenatarsenatis SF-1. Proteins placed by automatic annotation (unreviewed entries).

Sub-pathway: spermidine from putrescine
Step 1 of 1: spermidine synthase (EC 2.5.1.16). Genes: speE (SAMD00020551_0875, A0A0A8WYE9)
  S-adenosyl 3-(methylsulfanyl)propylamine + putrescine = S-methyl-5'-thioadenosine + spermidine + H(+) [RHEA:12721]

Pathway: spermidine biosynthesis (amine and polyamine biosynthesis) in Mesobacillus selenatarsenatis SF-1.
